Lipid A biosynthesis in endosymbiont of unidentified scaly snail isolate Monju

Genome GCF_000801295.1 (Gammaproteobacteria); 9 of 9 orthologous groups present.

- LpxA, Acyl-[acyl carrier protein]--UDP-N-acetylglucosamine O-acyltransferase (COG1043; EC 2.3.1.129): EBS_RS03785 (WP_043107413.1, 256 aa), EBS_RS10335 (WP_043109698.1, 263 aa)
  a (3R)-hydroxyacyl-[ACP] + UDP-N-acetyl-alpha-D-glucosamine = a UDP-3-O-[(3R)-3-hydroxyacyl]-N-acetyl-alpha-D-glucosamine + holo-[ACP]
- LpxC, UDP-3-O-acyl-N-acetylglucosamine deacetylase (COG0774; EC 3.5.1.108): EBS_RS02270 (WP_043107108.1, 303 aa)
  a UDP-3-O-[(3R)-3-hydroxyacyl]-N-acetyl-alpha-D-glucosamine + H2O = a UDP-3-O-[(3R)-3-hydroxyacyl]-alpha-D-glucosamine + acetate
- LpxD, UDP-3-O-[3-hydroxymyristoyl] glucosamine N-acyltransferase (COG1044; EC 2.3.1.191): EBS_RS03775 (WP_043107411.1, 347 aa)
  a UDP-3-O-[(3R)-3-hydroxyacyl]-alpha-D-glucosamine + a (3R)-hydroxyacyl-[ACP] = a UDP-2-N,3-O-bis[(3R)-3-hydroxyacyl]-alpha-D-glucosamine + holo-[ACP] + H(+)
- LpxB, Lipid A disaccharide synthetase (COG0763; EC 2.4.1.182): EBS_RS03790 (WP_043107414.1, 388 aa)
  a lipid X + a UDP-2-N,3-O-bis[(3R)-3-hydroxyacyl]-alpha-D-glucosamine = a lipid A disaccharide + UDP + H(+)
- LpxK, Tetraacyldisaccharide-1-P 4'-kinase (Lipid A 4'-kinase) (COG1663; EC 2.7.1.130): EBS_RS05945 (WP_171816197.1, 339 aa)
  a lipid A disaccharide + ATP = a lipid IVA + ADP + H(+)
- KdsA, 3-deoxy-D-manno-octulosonic acid (KDO) 8-phosphate synthase (COG2877; EC 2.5.1.55): EBS_RS06955 (WP_043107962.1, 277 aa)
  D-arabinose 5-phosphate + phosphoenolpyruvate + H2O = 3-deoxy-alpha-D-manno-2-octulosonate-8-phosphate + phosphate
- KdsB, CMP-2-keto-3-deoxyoctulosonic acid synthetase (COG1212; EC 2.7.7.38): EBS_RS05955 (WP_043107768.1, 252 aa)
  3-deoxy-alpha-D-manno-oct-2-ulosonate + CTP = CMP-3-deoxy-beta-D-manno-octulosonate + diphosphate
- KdtA, 3-deoxy-D-manno-octulosonic-acid transferase (COG1519; EC 2.4.99.12;EC 2.4.99.13): EBS_RS10060 (WP_052199495.1, 429 aa)
  a lipid IVA + CMP-3-deoxy-beta-D-manno-octulosonate = an alpha-Kdo-(2->6)-lipid IVA + CMP + H(+); an alpha-Kdo-(2->6)-lipid IVA + CMP-3-deoxy-beta-D-manno-octulosonate = an alpha-Kdo-(2->4)-alpha-Kdo-(2->6)-lipid IVA + CMP + H(+)
- LpxP, Palmitoleoyl-ACP: Kdo2-lipid-IV acyltransferase (COG1560; EC 2.3.1.242): EBS_RS08535 (WP_043108253.1, 293 aa), EBS_RS10065 (WP_043108533.1, 305 aa)
  (9Z)-hexadecenoyl-[ACP] + alpha-Kdo-(2->4)-alpha-Kdo-(2->6)-lipid IVA (E. coli) = (9Z)-hexadecenoyl-(Kdo)2-lipid IVA (E. coli) + holo-[ACP]
